Purine nucleoside salvage in Chitinophaga japonensis

Class: Purine metabolism. Proteins placed by automatic annotation (unreviewed entries).

Other members. Genes: LX66_5629 (A0A562SIU0), LX66_0440 (A0A562TCS8)
